Pyridoxine 5'-phosphate biosynthesis in Poecilia latipinna

Class: Cofactor biosynthesis. Proteins placed by automatic annotation (unreviewed entries).

Sub-pathway: pyridoxine 5'-phosphate from D-erythrose 4-phosphate
Step 3 of 5: phosphoserine transaminase (EC 2.6.1.52). Genes: ENSPLAG00000006155.1 (A0A3B3TTC6)
  O-phospho-L-serine + 2-oxoglutarate = 3-phosphooxypyruvate + L-glutamate [RHEA:14329]
Step 3 of 5: phosphoserine transaminase (EC 2.6.1.52). Genes: ENSPLAG00000006155.1 (A0A3B3VAD5)
  4-(phosphooxy)-L-threonine + 2-oxoglutarate = (R)-3-hydroxy-2-oxo-4-phosphooxybutanoate + L-glutamate [RHEA:16573]
  O-phospho-L-serine + 2-oxoglutarate = 3-phosphooxypyruvate + L-glutamate [RHEA:14329]
